UBE2V2: predicted functional interactions
Reactome functional interaction network. Organism: Homo sapiens.

UBE2V2 has a predicted functional interaction (classifier score) with UBE2L3 (0.93), UBE2NL (0.94), UBE2V1 (0.91).